Organism: Tabanus bromius. Proteins placed by automatic annotation (unreviewed entries).

Sub-pathway: D-glyceraldehyde 3-phosphate and acetaldehyde from 2-deoxy-alpha-D-ribose 1-phosphate
Step 2 of 2: deoxyribose-phosphate aldolase (EC 4.1.2.4). Genes: A0A0K8TLM1
  2-deoxy-D-ribose 5-phosphate = D-glyceraldehyde 3-phosphate + acetaldehyde [RHEA:12821]

Pathway: 2-deoxy-D-ribose 1-phosphate degradation (carbohydrate degradation) in Tabanus bromius.
